A KEGG organism pathway
Organism: Escherichia fergusonii (Prokaryotes > Bacteria > Enterobacteria > Escherichia)
The steps and any description are KEGG's general ones. This genome's genes are matched to them by orthology.

Genes
* secY (EFER_3283): preprotein translocase membrane subunit [K03076]
* secE (EFER_3773): preprotein translocase membrane subunit [K03073]
* secG (EFER_3152): preprotein translocase membrane subunit [K03075]
* secD (EFER_2617): SecYEG protein translocase auxillary subunit [K03072]
* secF (EFER_2616): SecYEG protein translocase auxillary subunit [K03074]
* yajC (EFER_2618): SecYEG protein translocase auxillary subunit [K03210]
* yidC (EFER_4002): cytoplasmic insertase into membrane protein, Sec system [K03217]
* secA (EFER_0120): preprotein translocase subunit, ATPase [K03070; EC 7.4.2.8]
* secB (EFER_3603): protein export chaperone [K03071]
* secM (EFER_0119): regulator of secA translation [K13301]
* ffh (EFER_0462): Signal Recognition Particle (SRP) component with 4.5S RNA (ffs) [K03106; EC 3.6.5.4]
* ffs (EFER_misc_RNA_43): 4.5S [K01983]
* ftsY (EFER_3437): fused Signal Recognition Particle (SRP) receptor: membrane binding protein; conserved hypothetical protein [K03110]
* tatA (EFER_3644): TatABCE protein translocation system subunit [K03116]
* tatB (EFER_3643): TatABCE protein translocation system subunit [K03117]
* tatC (EFER_3642): TatABCE protein translocation system subunit [K03118]
* tatE (EFER_2477): TatABCE protein translocation system subunit [K03425]
* lepB (EFER_0506): leader peptidase (signal peptidase I) [K03100; EC 3.4.21.89]
* lspA (EFER_0020): prolipoprotein signal peptidase (signal peptidase II) [K03101; EC 3.4.23.36]

This pathway is Protein export - Escherichia fergusonii.
KEGG pathway efe03060
Class: Genetic Information Processing > Folding, sorting and degradation
